Organism: Alkaliphilus metalliredigens QYMF. Proteins placed by automatic annotation (unreviewed entries).

Sub-pathway: succinate from succinyl-CoA (ligase route)
Step 1 of 1: succinate--CoA ligase (ADP-forming) (EC 6.2.1.5); succinate--CoA ligase (GDP-forming) (EC 6.2.1.4). Genes: sucD (Amet_0485, A6TKJ4)
  succinate + ATP + CoA = succinyl-CoA + ADP + phosphate [RHEA:17661]
  GTP + succinate + CoA = succinyl-CoA + GDP + phosphate [RHEA:22120]

Not placed at a step:
Other members. Genes: Amet_1320 (A6TMV4), Amet_3214 (A6TT34)

Pathway: tricarboxylic acid cycle (carbohydrate metabolism) in Alkaliphilus metalliredigens QYMF.
